Organism: Oryza sativa Japonica Group
Source: MapMan bin assignment (MapMan store resource 541)

Genes assigned to this bin (14):
- LOC_Os12g33060
- LOC4324368 (probable auxin efflux carrier component 5a)
- PIN1A (auxin efflux carrier component 1a-like)
- LOC9270681 (probable auxin efflux carrier component 3b)
- LOC4346116 (probable auxin efflux carrier component 5c)
- LOC107277804 (probable auxin efflux carrier component 5a)
- LOC4341736 (auxin efflux carrier component 2-like)
- LOC4340580 (probable auxin efflux carrier component 1c)
- LOC4349716 (probable auxin efflux carrier component 1b)
- LOC4327533 (probable auxin efflux carrier component 9)
- LOC4347506 (probable auxin efflux carrier component 5b)
- LOC4351432 (probable auxin efflux carrier component 1d)
- LOC4325577 (probable auxin efflux carrier component 8)
- LOC4326565 (auxin efflux carrier component 3a-like)

MapMan bin: Solute transport > carrier-mediated transport > BART superfamily > AEC family > auxin efflux transporter (PIN)
Identifier: 24.2.5.2.1
Parent bin: Solute transport > carrier-mediated transport > BART superfamily > AEC family
